N(7)-methylguanine-tRNA biosynthesis in Streptomyces broussonetiae

Class: tRNA modification. Proteins placed by automatic annotation (unreviewed entries).

Member: tRNA (guanine(46)-N(7))-methyltransferase (EC 2.1.1.33). Genes: trmB (GQF42_21805, A0A6I6NNW9)
  guanosine(46) in tRNA + S-adenosyl-L-methionine = N(7)-methylguanosine(46) in tRNA + S-adenosyl-L-homocysteine [RHEA:42708]
